Oxidative phosphorylation in Mycetocola miduiensis

Class: Energy metabolism. Proteins placed by automatic annotation (unreviewed entries).

Member: cytochrome-c oxidase (EC 7.1.1.9). Genes: SAMN05216219_1239 (A0A1I5A7U9)
  4 Fe(II)-[cytochrome c] + O2 + 8 H(+)(in) = 4 Fe(III)-[cytochrome c] + 2 H2O + 4 H(+)(out) [RHEA:11436]
